Organism: Devosia insulae DS-56. Proteins placed by automatic annotation (unreviewed entries).

Sub-pathway: 3-deoxy-D-manno-octulosonate from D-ribulose 5-phosphate
Step 2 of 3: 3-deoxy-8-phosphooctulonate synthase (EC 2.5.1.55). Genes: kdsA (VW23_005625, A0A1E5XI23)
  D-arabinose 5-phosphate + phosphoenolpyruvate + H2O = 3-deoxy-alpha-D-manno-2-octulosonate-8-phosphate + phosphate [RHEA:14053]

Pathway: 3-deoxy-D-manno-octulosonate biosynthesis (carbohydrate biosynthesis) in Devosia insulae DS-56.
